Pentose phosphate pathway in Marinilactibacillus piezotolerans Marseille P2378
Subsystem of EMBL GEMs Marinilactibacillus piezotolerans Marseille P2378, a genome-scale metabolic model of Marinilactibacillus piezotolerans Marseille P2378. It holds 11 reactions and 14 genes.
The model file names no subsystems; reactions are grouped by the subsystem or pathway that their identifiers have in BiGG, VMH, KEGG or MetaCyc, so a group may be only a fragment of its pathway.

1. 2-dehydro-3-deoxy-phosphogluconate aldolase (EDA), EC 4.1.2.55
   2-Dehydro-3-deoxy-D-gluconate 6-phosphate → Glyceraldehyde 3-phosphate + Pyruvate  (cytosol)
   Genes: WP_080147167.1

2. Transaldolase (TALA), EC 2.2.1.2
   Glyceraldehyde 3-phosphate + Sedoheptulose 7-phosphate ⇌ D-Erythrose 4-phosphate + D-Fructose 6-phosphate  (cytosol)
   Genes: WP_080146699.1

3. Sedoheptulose 1,7-bisphosphate D-glyceraldehyde-3-phosphate-lyase (FBA3), EC 4.1.2.13
   Sedoheptulose 1,7-bisphosphate ⇌ Dihydroxyacetone phosphate + D-Erythrose 4-phosphate  (cytosol)
   Genes: WP_080145851.1

4. Transketolase (TKT2), EC 2.2.1.1
   D-Erythrose 4-phosphate + D-Xylulose 5-phosphate ⇌ D-Fructose 6-phosphate + Glyceraldehyde 3-phosphate  (cytosol)
   Genes: WP_080146362.1 or (WP_080146700.1 and WP_080147182.1) or (WP_080147181.1 and WP_080147182.1)

5. Transketolase (TKT1), EC 2.2.1.1
   Alpha-D-Ribose 5-phosphate + D-Xylulose 5-phosphate ⇌ Glyceraldehyde 3-phosphate + Sedoheptulose 7-phosphate  (cytosol)
   Genes: WP_080146362.1 or (WP_080146700.1 and WP_080147182.1) or (WP_080147181.1 and WP_080147182.1)

6. Glucose 6-phosphate dehydrogenase (G6PDH2r), EC 1.1.1.49
   D-Glucose 6-phosphate + NADP+ ⇌ 6-phospho-D-glucono-1,5-lactone + H+ + NADPH  (cytosol)
   Genes: WP_080146551.1

7. 6-phosphogluconolactonase (PGL), EC 3.1.1.31
   6-phospho-D-glucono-1,5-lactone + H2O → 6-Phospho-D-gluconate + H+  (cytosol)
   Genes: WP_080145451.1

8. Phosphogluconate dehydrogenase (GND), EC 1.1.1.44
   6-Phospho-D-gluconate + NADP+ → CO2 + NADPH + D-Ribulose 5-phosphate  (cytosol)
   Genes: WP_080145815.1 or WP_080146821.1

9. Ribulose 5-phosphate 3-epimerase (RPE), EC 5.1.3.1
   D-Ribulose 5-phosphate ⇌ D-Xylulose 5-phosphate  (cytosol)
   Genes: WP_080146287.1

10. Ribose-5-phosphate isomerase (RPI), EC 5.3.1.6
   Alpha-D-Ribose 5-phosphate ⇌ D-Ribulose 5-phosphate  (cytosol)
   Genes: WP_080145606.1

11. Glucose 6 phosphate isomerase (G6PI), EC 5.3.1.9
   D-Glucose 6-phosphate ⇌ Beta D glucose 6 phosphate  (cytosol)
   Genes: WP_080145360.1